EMBL GEMs Antarctobacter heliothermus DSM 11445: Exchange and demand reactions
Organism: Antarctobacter heliothermus DSM 11445
162 reactions.

Boundary reactions, extracellular space, both ways: (S)-Propane-1,2-diol; D-Glucose; H2O; 2',3'-Cyclic AMP; 2',3'-Cyclic CMP; 2',3'-Cyclic GMP; 2',3'-Cyclic UMP; H+; 2-Phosphoglycolate; L-Leucine; 3'-AMP; 3'-cmp; 3'-GMP; 3-Methylbutanoic acid; 3-Oxoadipate; 3'-UMP; 4-Aminobenzoate; 4-Hydroxybenzaldehyde; L-Alanine; Chloride; Dextrin; 4-Aminobutanoate; Acetaldehyde; Acetate; Choline; Phosphate; Ammonium; D-Alanyl-D-alanine; L-Asparagine; D-Alanine; Glycine; L-Serine; L-Threonine; Cys-Gly; Maltose; N-Acetyl-D-glucosamine(anhydrous)N-Acetylmuramic acid; D Arabinose; Fe3+; L-Lysine; Ornithine; Arsenite; Arsenate; Potassium; L-Proline; Methanol; Butanesulfonate; Butanesulfonate; Butyrate (n-C4:0); Benzaldehyde; Benzoate; Calcium; 1,5-Diaminopentane; Catechol; Choline sulfate; Citrate; Magnesium; Mn2+; Co2+; Zinc; Succinate; Formate; Oxalate; CO2; Cu2+; Cu+; O2; L-Glutamate; Diacetyl; Decanoate (n-C10:0); Dimethyl sulfide; Dimethyl sulfoxide; Deoxyribose; D-Serine; Ethanolamine; Ethanesulfonate; Ethanesulfonate; Ethanol; H2; Fe2+; Enterochelin; Fe-enterobactin; Ferulate; Formamide; D-Fructose; L-Fucose; Fumarate; L-Galactonate; D-Galactonate; D Galactarate; D-Galactarate; Reduced glutathione; D-Glucarate; D-Glucuronate; Glycine betaine; Glycerol; Guanosine; Guanine; Hydrogen sulfide; Hexanesulfonate; L-Histidine; 4-Hydroxyphenylacetate; Hypoxanthine; Taurine; Isobutyrate; L-Idonate; L-Isoleucine; Myo-Inositol; Isethionic acid; Isethionate; KDO(2)-lipid IV(A); Lactose; D-Malate; Maltoheptaose; Two linked disacharide pentapeptide murein units (uncrosslinked, middle of chain); Two disacharide linked murein units, pentapeptide crosslinked tetrapeptide (A2pm->D-ala) (middle of chain); Two disacharide linked murein units, pentapeptide corsslinked tripeptide (A2pm->A2pm) (middle of chain); Three linked disacharide pentapeptide murein units (uncrosslinked, middle of chain); Three disacharide linked murein units (pentapeptide crosslinked tetrapeptide (A2pm->D-ala) tetrapeptide corsslinked tetrapeptide (A2pm->D-ala)) (middle of chain); Melibiose; Molybdate; Undecaprenyl-diphospho-N-acetylmuramoyl-(N-acetylglucosamine)-L-ala-D-glu-meso-2,6-diaminopimeloyl-D-ala-D-ala; Undecaprenyl diphosphate; Methanesulfonate; Nicotinate; Nitrite; Nitrate; Undecaprenyl diphosphate galactose-rhamnose-mannose-abequose-acetyl; Octanoate (n-C8:0); Phenylacetic acid; Propionate (n-C3:0); L-Prolinylglycine; Putrescine; Pyruvate; Sulfate; L-Valine; Raffinose; Spermidine; D-Ribose; L-Rhamnose; Salmochelin-S4-Fe-III; Salmochelin-S4; D-Sorbitol; Sulfite; Sulfur; Sucrose; Sulfoacetate; Sulfoacetate; L-tartrate; Thiamin; Toluene.

Boundary reactions, extracellular space, both ways: Trehalose; Thiosulfate; Undecaprenyl phosphate; Vanillin; Xanthine; D-Xylose.

Boundary reactions, cytosol, leaves the system: 5'-deoxyribose; Aminoacetaldehyde; Bis-molybdopterin guanine dinucleotide; Heme O; Lipoate (protein bound); Siroheme.